Fatty acid biosynthesis in Mycoplana dimorpha

Class: Lipid metabolism. Proteins placed by automatic annotation (unreviewed entries).

Member: enoyl-[acyl-carrier-protein] reductase (NADH) (EC 1.3.1.9). Genes: C7449_102257 (A0A2T5BEH4), C7449_101133 (A0A2T5BHM3)
  a 2,3-saturated acyl-[ACP] + NAD(+) = a (2E)-enoyl-[ACP] + NADH + H(+) [RHEA:10240]
Member: beta-ketoacyl-[acyl-carrier-protein] synthase III (EC 2.3.1.180). Genes: fabH (C7449_104404, A0A2T5B8L4)
  malonyl-[ACP] + acetyl-CoA + H(+) = 3-oxobutanoyl-[ACP] + CO2 + CoA [RHEA:12080]
Member: 3-hydroxyacyl-[acyl-carrier-protein] dehydratase (EC 4.2.1.59); trans-2-decenoyl-[acyl-carrier-protein] isomerase (EC 5.3.3.14). Genes: fabA (C7449_102255, A0A2T5BEF6)
  a (3R)-hydroxyacyl-[ACP] = a (2E)-enoyl-[ACP] + H2O [RHEA:13097]
  (3R)-hydroxydecanoyl-[ACP] = (2E)-decenoyl-[ACP] + H2O [RHEA:41860]
  (2E)-decenoyl-[ACP] = (3Z)-decenoyl-[ACP] [RHEA:23568]
Member: 3-oxoacyl-[acyl-carrier-protein] reductase (EC 1.1.1.100). Genes: C7449_101462 (A0A2T5BIJ6)
  a (3R)-hydroxyacyl-[ACP] + NADP(+) = a 3-oxoacyl-[ACP] + NADPH + H(+) [RHEA:17397]
Member: beta-ketoacyl-[acyl-carrier-protein] synthase I (EC 2.3.1.41); beta-ketoacyl-[acyl-carrier-protein] synthase II (EC 2.3.1.179). Genes: C7449_101464 (A0A2T5BIM3)
  a fatty acyl-[ACP] + malonyl-[ACP] + H(+) = a 3-oxoacyl-[ACP] + holo-[ACP] + CO2 [RHEA:22836]
  (9Z)-hexadecenoyl-[ACP] + malonyl-[ACP] + H(+) = 3-oxo-(11Z)-octadecenoyl-[ACP] + holo-[ACP] + CO2 [RHEA:55040]
Other members. Genes: C7449_102432 (A0A2T5BF38), acpP (C7449_101463, A0A2T5BIH7), C7449_101583 (A0A2T5BIV4)
